Cell wall organisation > cellulose > cellulose synthase complex (CSC) > CSC components
Vaccinium macrocarpon, MapMan bin assignment (PLAZA 5.0)

Identifier: 21.1.1.1
Parent bin: Cell wall organisation > cellulose > cellulose synthase complex (CSC)
Child terms with annotated genes: Cell wall organisation > cellulose > cellulose synthase complex (CSC) > CSC components > cellulose synthase (CesA) (8); Cell wall organisation > cellulose > cellulose synthase complex (CSC) > CSC components > class-A endo-1,4-beta-glucanase (KOR) (2)

Cell wall organisation > cellulose > cellulose synthase complex (CSC) > CSC components > cellulose synthase (CesA) (8):
- vmacro01459
- vmacro01470
- vmacro05187
- vmacro11155
- vmacro13668
- vmacro14806
- vmacro16047
- vmacro16788

Cell wall organisation > cellulose > cellulose synthase complex (CSC) > CSC components > class-A endo-1,4-beta-glucanase (KOR) (2):
vmacro19689, vmacro19808
